XMP biosynthesis via de novo pathway in Ignatzschineria ureiclastica

Class: Purine metabolism. Proteins placed by automatic annotation (unreviewed entries).

Sub-pathway: XMP from IMP
Step 1 of 1: IMP dehydrogenase (EC 1.1.1.205). Genes: guaB (DC083_06380, A0A2U2ADK0)
  IMP + NAD(+) + H2O = XMP + NADH + H(+) [RHEA:11708]
